Organism: Duganella radicis. Proteins placed by automatic annotation (unreviewed entries).

Member: lipid IVA 3-deoxy-D-manno-octulosonic acid transferase (EC 2.4.99.12). Genes: GM676_26995 (A0A6L6PQ18)
  lipid IVA (E. coli) + CMP-3-deoxy-beta-D-manno-octulosonate = alpha-Kdo-(2->6)-lipid IVA (E. coli) + CMP + H(+) [RHEA:28066]

Pathway: LPS core biosynthesis (bacterial outer membrane biogenesis) in Duganella radicis.
